Carbohydrate-active enzymes of one genome, by CAZy family (locus or protein name [GenBank protein]).
Glycoside Hydrolases (GH) in 28 proteins; GlycosylTransferases (GT) in 39 proteins; Carbohydrate Esterases (CE) in 6 proteins; Carbohydrate-Binding Modules (CBM) in 4 proteins

GH1 (1): KMZ29_19895 [QWG11973.1]
GH3 (1): KMZ29_14025 (NagZ) [QWG10904.1]
GH4 (1): KMZ29_11015 [QWG15139.1]
GH13 (2): KMZ29_06490 [QWG14325.1]; KMZ29_06485 (TreS) [QWG14324.1]
GH17 (1): KMZ29_14400 [QWG10973.1]
GH17+GT2 (1): KMZ29_14390 [QWG10971.1]
GH23 (4): KMZ29_06965 [QWG14406.1]; KMZ29_12540 [QWG15765.1]; KMZ29_11535 [QWG15228.1]; KMZ29_12815 [QWG15461.1]
GH50 (1): KMZ29_19890 (fragment) [QWG11972.1]
GH77 (1): KMZ29_06495 (MalQ) [QWG14326.1]
GH102 (1): KMZ29_01010 [QWG13364.1]
GH103 (7): KMZ29_14145 [QWG10926.1]; KMZ29_05605 [QWG14166.1]; KMZ29_23715 [QWG15918.1]; KMZ29_06835 [QWG15689.1]; KMZ29_05610 [QWG14167.1]; KMZ29_15685 [QWG11200.1]; KMZ29_21340 [QWG12233.1]
GH130 (1): KMZ29_07505 [QWG14504.1]
GHnc (1): KMZ29_06680 [QWG14356.1]
GT2 (8): KMZ29_22940 [QWG12527.1]; KMZ29_15120 [QWG11102.1]; KMZ29_21150 [QWG12201.1]; KMZ29_22730 [QWG12487.1]; KMZ29_09790 [QWG14917.1]; KMZ29_08130 [QWG14618.1]; KMZ29_09535 [QWG14869.1]; KMZ29_11075 [QWG15149.1]
GT4 (7): KMZ29_10025 [QWG15734.1]; KMZ29_09585 [QWG14879.1]; KMZ29_07510 [QWG14505.1]; KMZ29_09845 [QWG14927.1]; KMZ29_13200 [QWG15532.1]; KMZ29_07030 [QWG14417.1]; KMZ29_09600 [QWG14882.1]
GT5 (1): KMZ29_19620 (GlgA) [QWG11918.1]
GT9 (1): KMZ29_09860 (WaaF) [QWG14929.1]
GT19 (1): KMZ29_13750 (LpxB) [QWG15783.1]
GT20 (1): KMZ29_02540 [QWG13637.1]
GT26 (2): KMZ29_08135 [QWG14619.1]; KMZ29_22970 [QWG12531.1]
GT28 (1): KMZ29_07260 (MurG) [QWG14459.1]
GT30 (1): KMZ29_22670 [QWG12477.1]
GT32 (2): KMZ29_09475 (fragment) [QWG14859.1]; KMZ29_01790 [QWG13504.1]
GT35 (1): KMZ29_25100 [QWG12923.1]
GT39 (1): KMZ29_21515 [QWG12264.1]
GT51 (5): KMZ29_25905 (MtgA) [QWG13064.1]; KMZ29_18305 [QWG11670.1]; KMZ29_15915 [QWG11240.1]; KMZ29_15135 (PbpC) [QWG11105.1]; KMZ29_26120 [QWG13105.1]
GT84+GH189+GH94 (1): KMZ29_26425 [QWG13161.1]
GT119 (1): KMZ29_07255 (FtsW) [QWG14458.1]
GT121 (2): KMZ29_09670 [QWG14894.1]; KMZ29_07185 [QWG14446.1]
GTnc (2): KMZ29_20890 [QWG12152.1]; KMZ29_22935 [QWG12526.1]
CE4 (5): KMZ29_19540 (PuuE) [QWG11903.1]; KMZ29_12410 [QWG15387.1]; KMZ29_01460 [QWG13447.1]; KMZ29_12415 [QWG15388.1]; KMZ29_16330 [QWG11310.1]
CE11 (1): KMZ29_07300 [QWG14466.1]
CBM48+GH13 (3): KMZ29_06475 (GlgX) [QWG14322.1]; KMZ29_06470 (TreZ) [QWG14321.1]; KMZ29_06480 (GlgB) [QWG14323.1]
CBM50+CBM50 (1): KMZ29_14090 [QWG10916.1]

Name of this entry: Bradyrhizobium sediminis S2-20-1.